Pathway: Riboflavin metabolism - Piscinibacterium candidicorallinum
KEGG pathway pcaz00740
Organism: Piscinibacterium candidicorallinum (Prokaryotes > Bacteria > Betaproteobacteria > Piscinibacterium)
Projected from a reference pathway through KEGG orthologs, so not all of it need apply to this organism.
Only part of this genome's gene assignments is listed here.
Class: Metabolism > Metabolism of cofactors and vitamins

## Riboflavin biosynthesis, plants and bacteria, GTP => riboflavin/FMN/FAD (module M00125, complete in this genome)
1) GTP => 2,5-Diamino-6-(5-phospho-D-ribosylamino)pyrimidin-4(3H)-one. GTP + 4 H2O <=> Formate + 2,5-Diamino-6-(5-phospho-D-ribosylamino)pyrimidin-4(3H)-one + 2 Orthophosphate (R00425, EC 3.5.4.25). Catalysed by 3,4-dihydroxy 2-butanone 4-phosphate synthase / GTP cyclohydrolase II: ribBA (ACMDW7_03620).
2) 2,5-Diamino-6-(5-phospho-D-ribosylamino)pyrimidin-4(3H)-one => 5-Amino-6-(5'-phosphoribosylamino)uracil. 2,5-Diamino-6-(5-phospho-D-ribosylamino)pyrimidin-4(3H)-one + H2O <=> 5-Amino-6-(5'-phosphoribosylamino)uracil + Ammonia (R03459, EC 3.5.4.26). Catalysed by diaminohydroxyphosphoribosylaminopyrimidine deaminase / 5-amino-6-(5-phosphoribosylamino)uracil reductase: ribD (ACMDW7_14455).
3) 5-Amino-6-(5'-phosphoribosylamino)uracil => 5-Amino-6-(5'-phospho-D-ribitylamino)uracil. 5-Amino-6-(5'-phospho-D-ribitylamino)uracil + NADP+ <=> 5-Amino-6-(5'-phosphoribosylamino)uracil + NADPH + H+ (R03458, EC 1.1.1.193). Catalysed by diaminohydroxyphosphoribosylaminopyrimidine deaminase / 5-amino-6-(5-phosphoribosylamino)uracil reductase: ribD.
4) 5-Amino-6-(5'-phospho-D-ribitylamino)uracil => 5-Amino-6-(1-D-ribitylamino)uracil. Reaction R07280.
5) New starting compound: D-Ribulose 5-phosphate => L-3,4-Dihydroxybutan-2-one 4-phosphate. D-Ribulose 5-phosphate <=> L-3,4-Dihydroxybutan-2-one 4-phosphate + Formate (R07281, EC 4.1.99.12). Catalysed by 3,4-dihydroxy 2-butanone 4-phosphate synthase / GTP cyclohydrolase II: ribBA.
6) 5-Amino-6-(1-D-ribitylamino)uracil + L-3,4-Dihydroxybutan-2-one 4-phosphate => 6,7-Dimethyl-8-(D-ribityl)lumazine. 5-Amino-6-(1-D-ribitylamino)uracil + L-3,4-Dihydroxybutan-2-one 4-phosphate <=> 6,7-Dimethyl-8-(D-ribityl)lumazine + 2 H2O + Orthophosphate (R04457, EC 2.5.1.78). Catalysed by 6,7-dimethyl-8-ribityllumazine synthase: ribH (ACMDW7_03615).
7) 6,7-Dimethyl-8-(D-ribityl)lumazine => Riboflavin. Reaction R00066.
8) Riboflavin => FMN. Reaction R00549.
9) FMN => FAD. Reaction R00161.

## Modules complete in this genome
- Riboflavin biosynthesis, plants and bacteria, GTP => riboflavin/FMN/FAD (M00125)
